# Tryptophan metabolism - Burkholderia diffusa
KEGG pathway bdf00380
Organism: Burkholderia diffusa (Prokaryotes > Bacteria > Betaproteobacteria > Burkholderia)
Projected from a reference pathway through KEGG orthologs, so not all of it need apply to this organism.
Class: Metabolism > Amino acid metabolism

[Tryptophan metabolism, tryptophan => kynurenine => 2-aminomuconate (module M00038, partly present)]
Step 1: L-Tryptophan => L-Formylkynurenine. L-Tryptophan + Oxygen <=> L-Formylkynurenine (R00678, EC 1.13.11.11). Catalysed by tryptophan 2,3-dioxygenase: WI26_12465.
Step 2: L-Formylkynurenine => L-Kynurenine. L-Formylkynurenine + H2O <=> Formate + L-Kynurenine (R01959, EC 3.5.1.9). Catalysed by arylformamidase: WI26_12455.
Step 3: L-Kynurenine => 3-Hydroxy-L-kynurenine. Reaction R01960. No gene is listed for this step.
Step 4: 3-Hydroxy-L-kynurenine => 3-Hydroxyanthranilate. 3-Hydroxy-L-kynurenine + H2O <=> 3-Hydroxyanthranilate + L-Alanine (R02668, EC 3.7.1.3). Catalysed by kynureninase: WI26_12460.
Step 5: 3-Hydroxyanthranilate => 2-Amino-3-carboxymuconate semialdehyde. Reaction R02665. No gene is listed for this step.
Step 6: 2-Amino-3-carboxymuconate semialdehyde => 2-Aminomuconate semialdehyde. 2-Amino-3-carboxymuconate semialdehyde <=> 2-Aminomuconate semialdehyde + CO2 (R04323, EC 4.1.1.45). Catalysed by aminocarboxymuconate-semialdehyde decarboxylase: WI26_30575.
Step 7: 2-Aminomuconate semialdehyde => 2-Aminomuconate. 2-Aminomuconate semialdehyde + NAD+ + H2O <=> 2-Aminomuconate + H+ + NADH (R03889, EC 1.2.1.32). Catalysed by aminomuconate-semialdehyde/2-hydroxymuconate-6-semialdehyde dehydrogenase: WI26_15980.

[Further reactions]
- 3-Hydroxyanthranilate => Cinnavalininate. 2 3-Hydroxyanthranilate + 4 Oxygen <=> Cinnavalininate + 2 Superoxide + 2 Hydrogen peroxide + 2 H+ (R02670, EC 1.11.1.21, 1.11.1.6). Catalysed by catalase: WI26_00075; catalase-peroxidase: WI26_03115.
- Indole-3-acetaldehyde => Indole-3-acetate. Indole-3-acetaldehyde + NAD+ + H2O <=> Indole-3-acetate + NADH + H+ (R02678, EC 1.2.1.3). Catalysed by aldehyde dehydrogenase (NAD+): WI26_08355, WI26_11655, WI26_16505, WI26_28810.
- L-Tryptophan => (Indol-3-yl)acetamide. L-Tryptophan + Oxygen <=> (Indol-3-yl)acetamide + CO2 + H2O (R00679, EC 1.13.12.3). Catalysed by tryptophan 2-monooxygenase: WI26_18500.
- (Indol-3-yl)acetamide => Indole-3-acetate. (Indol-3-yl)acetamide + H2O <=> Indole-3-acetate + Ammonia (R03096, EC 3.5.1.4, 3.5.1.-). Catalysed by amidase: WI26_00965, WI26_16730, WI26_22190; indoleacetamide hydrolase: WI26_18470.
- 3-Indoleacetonitrile => Indole-3-acetate. 3-Indoleacetonitrile + 2 H2O <=> Indole-3-acetate + Ammonia (R03093, EC 3.5.5.1). Catalysed by nitrilase: WI26_03010.
- L-Formylkynurenine => Formylanthranilate. L-Formylkynurenine + H2O <=> Formylanthranilate + L-Alanine (R03936, EC 3.7.1.3). Catalysed by kynureninase: WI26_12460.
- Formylanthranilate => Anthranilate. Formylanthranilate + H2O <=> Formate + Anthranilate (R00988, EC 3.5.1.9). Catalysed by arylformamidase: WI26_12455.
- L-Kynurenine => Anthranilate. L-Kynurenine + H2O <=> Anthranilate + L-Alanine (R00987, EC 3.7.1.3). Catalysed by kynureninase: WI26_12460.
- 2-Oxoadipate => Glutaryl-CoA. 2-Oxoadipate + CoA + NAD+ <=> Glutaryl-CoA + CO2 + NADH + H+ (R01933, EC 1.2.1.-). Catalysed by dihydrolipoyl dehydrogenase: WI26_05720, WI26_06870, WI26_10195; 2-oxoglutarate dehydrogenase E2 component (dihydrolipoamide succinyltransferase): WI26_06865.
- Glutaryl-CoA => Crotonoyl-CoA. Glutaryl-CoA + Electron-transferring flavoprotein <=> Crotonoyl-CoA + Reduced electron-transferring flavoprotein + CO2 (R02488, EC 1.3.8.6). Catalysed by glutaryl-CoA dehydrogenase: WI26_03570.
- Crotonoyl-CoA => (S)-3-Hydroxybutanoyl-CoA. (S)-3-Hydroxybutanoyl-CoA <=> Crotonoyl-CoA + H2O (R03026, EC 4.2.1.17). Catalysed by enoyl-CoA hydratase: WI26_02245.
- Acetoacetyl-CoA => Acetyl-CoA. 2 Acetyl-CoA <=> CoA + Acetoacetyl-CoA (R00238, EC 2.3.1.9). Catalysed by acetyl-CoA C-acetyltransferase: WI26_08460, WI26_13375, WI26_26975, WI26_30120.
- 5-Hydroxy-N-formylkynurenine => 5-Hydroxykynurenine. 5-Hydroxy-N-formylkynurenine + H2O <=> 5-Hydroxykynurenine + Formate (R04911, EC 3.5.1.9). Catalysed by arylformamidase: WI26_12455.
- 5-Hydroxyindoleacetaldehyde => 5-Hydroxyindoleacetate. 5-Hydroxyindoleacetaldehyde + NAD+ + H2O <=> 5-Hydroxyindoleacetate + H+ + NADH (R04903, EC 1.2.1.3). Catalysed by aldehyde dehydrogenase (NAD+): WI26_08355, WI26_11655, WI26_16505, WI26_28810.

[Compounds on the reference map, across all species]
Acetyl-CoA; L-Tryptophan; Anthranilate; 2-Oxoadipate; L-Kynurenine; Indolepyruvate; Acetoacetyl-CoA; Tryptamine; Indole; Glutaryl-CoA; 3-Hydroxyanthranilate; Indole-3-acetaldehyde; 5-Hydroxy-L-tryptophan; Serotonin; Crotonoyl-CoA; Indole-3-acetate; Indole-3-ethanol; N-Acetylserotonin; 7,8-Dihydroxykynurenate; (S)-3-Hydroxybutanoyl-CoA; 7,8-Dihydro-7,8-dihydroxykynurenate; 4-(2-Aminophenyl)-2,4-dioxobutanoate; Melatonin; 4-Hydroxy-2-quinolinecarboxylic acid; 2-Aminophenol; 2-Aminophenoxazin-3-one; N-Acetylisatin; 2-Aminomuconate; N-Acetylindoxyl; Xanthurenic acid; (Indol-3-yl)acetamide; L-Formylkynurenine; 2,3-Dihydroxyindole; Indole-3-acetaldehyde oxime; 3-Indoleacetonitrile; 3-Hydroxy-L-kynurenine; (Indol-3-yl)glycolaldehyde; gamma-Oxalocrotonate; 2-Formylaminobenzaldehyde; Quinolinate; 2-Aminomuconate semialdehyde; 2-Amino-3-carboxymuconate semialdehyde; 5-Hydroxyindoleacetaldehyde; 5-Hydroxyindoleacetate; 3-Hydroxykynurenamine; 4,8-Dihydroxyquinoline; 5-Hydroxykynurenamine; 4,6-Dihydroxyquinoline; Cinnavalininate; 5-(3'-Carboxy-3'-oxopropenyl)-4,6-dihydroxypicolinate; Formyl-N-acetyl-5-methoxykynurenamine; 6-Hydroxymelatonin; 3-Methylindolepyruvate; 4-(2-Amino-3-hydroxyphenyl)-2,4-dioxobutanoate; 5-Hydroxyindolepyruvate; Formyl-5-hydroxykynurenamine; 5-Hydroxy-N-formylkynurenine; 5-Hydroxykynurenine; 4-(2-Amino-5-hydroxyphenyl)-2,4-dioxobutanoate; Formylanthranilate; 5-(2'-Formylethyl)-4,6-dihydroxypicolinate; 5-(2'-Carboxyethyl)-4,6-dihydroxypicolinate; 5-(3'-Carboxy-3'-oxopropyl)-4,6-dihydroxypicolinate; Indoxyl; 5-Methoxytryptamine; 5-Methoxyindoleacetate; 6-Hydroxykynurenate; 8-Methoxykynurenate; 3-Methoxyanthranilate; 5-Hydroxyindoleacetylglycine; 3-Methyldioxyindole; 2-Formaminobenzoylacetate; Glucobrassicin; N-Methylserotonin; N-Methyltryptamine; Skatole; Picolinic acid; Indolylmethylthiohydroximate; Indolylmethyl-desulfoglucosinolate; S-(Indolylmethylthiohydroximoyl)-L-cysteine; N-Hydroxyl-tryptamine; (R)-(Indol-3-yl)lactate; 2-Oxoindole-3-acetate; Didemethylasterriquinone D

[Related pathways]
- Glycolysis / Gluconeogenesis; Benzoate degradation; Phenylalanine, tyrosine and tryptophan biosynthesis; Aminobenzoate degradation; Nicotinate and nicotinamide metabolism
